EMBL GEMs Neisseria weaveri NCTC13585: Folate biosynthesis
Organism: Neisseria weaveri NCTC13585
3 reactions and 3 genes.
The model file names no subsystems; reactions are grouped by the subsystem or pathway that their identifiers have in BiGG, VMH, KEGG or MetaCyc, so a group may be only a fragment of its pathway.

- Dihydroneopterin => Glycolaldehyde + 2 Amino 4 hydroxy 6 hydroxymethyl 7 8 dihydropteridine in the cytosol. Dihydroneopterin aldolase, encoded by WP_064130571.1.
- 4-Aminobenzoate + 2 Amino 4 hydroxy 6 hydroxymethyl 7 8 dihydropteridine => Dihydropteroate + H2O in the cytosol. Dihydropteroate synthase, encoded by WP_004284642.1.
- Chorismate + Ammonium => 4-amino-4-deoxychorismate + H2O in the cytosol. PABB (EC 2.6.1.85), encoded by WP_064130989.1.